Selenocysteinyl-tRNA(Sec) biosynthesis in Lachnellula willkommii

Class: Aminoacyl-tRNA biosynthesis. Proteins placed by automatic annotation (unreviewed entries).

Other members. Genes: LAWI1_G001990 (A0A559M7D6), DIA4 (LAWI1_G004234, A0A559MCS3)
